Chorismate biosynthesis in Pectinatus cerevisiiphilus

Class: Metabolic intermediate biosynthesis. Proteins placed by automatic annotation (unreviewed entries).

Sub-pathway: chorismate from D-erythrose 4-phosphate and phosphoenolpyruvate
Step 2 of 7: 3-dehydroquinate synthase (EC 4.2.3.4). Genes: aroB (EDC37_10281, A0A4R3KFF9)
  7-phospho-2-dehydro-3-deoxy-D-arabino-heptonate = 3-dehydroquinate + phosphate [RHEA:21968]
Step 3 of 7: 3-dehydroquinate dehydratase (EC 4.2.1.10). Genes: aroQ (EDC37_106107, A0A4R3KAL6)
  3-dehydroquinate = 3-dehydroshikimate + H2O [RHEA:21096]
Step 4 of 7: shikimate dehydrogenase (NADP(+)) (EC 1.1.1.25). Genes: aroE (EDC37_107116, A0A4R3K8Y5)
  shikimate + NADP(+) = 3-dehydroshikimate + NADPH + H(+) [RHEA:17737]
Step 5 of 7: shikimate kinase (EC 2.7.1.71). Genes: aroK (EDC37_10282, A0A4V2USG9)
  shikimate + ATP = 3-phosphoshikimate + ADP + H(+) [RHEA:13121]
Step 6 of 7: 3-phosphoshikimate 1-carboxyvinyltransferase (EC 2.5.1.19). Genes: aroA (EDC37_103147, A0A4R3KCX5)
  3-phosphoshikimate + phosphoenolpyruvate = 5-O-(1-carboxyvinyl)-3-phosphoshikimate + phosphate [RHEA:21256]
Step 7 of 7: chorismate synthase (EC 4.2.3.5). Genes: aroC (EDC37_10283, A0A4R3KE84)
  5-O-(1-carboxyvinyl)-3-phosphoshikimate = chorismate + phosphate [RHEA:21020]
